Organism: Kalanchoe fedtschenkoi. Proteins placed by automatic annotation (unreviewed entries).

Other members. Genes: Kaladp0045s0485.v1.1 (A0A7N0TTT7), Kaladp0427s0011.v1.1 (A0A7N0V955)

Pathway: protein neddylation (protein modification) in Kalanchoe fedtschenkoi.
